A KEGG organism pathway
Organism: Micromonas pusilla (Eukaryotes > Plants > Green algae > Mamiellophyceae)
Derived from the reference map by orthology, which does not show that the pathway is active here.

[Reactions]
- 1D-myo-Inositol 3-phosphate => myo-Inositol. 1D-myo-Inositol 3-phosphate + H2O <=> myo-Inositol + Orthophosphate (R01187, EC 3.1.3.25). Catalysed by myo-inositol-1(or 4)-monophosphatase: MICPUCDRAFT_60543; inositol-phosphate phosphatase / L-galactose 1-phosphate phosphatase: MICPUCDRAFT_15690; inositol-phosphate phosphatase / L-galactose 1-phosphate phosphatase / histidinol-phosphatase: MICPUCDRAFT_14899.
- myo-Inositol + CDP-diacylglycerol => 1-Phosphatidyl-D-myo-inositol. CDP-diacylglycerol + myo-Inositol <=> CMP + 1-Phosphatidyl-D-myo-inositol (R01802, EC 2.7.8.11). Catalysed by CDP-diacylglycerol--inositol 3-phosphatidyltransferase: MICPUCDRAFT_11360.
- 1-Phosphatidyl-D-myo-inositol => 1,2-Diacyl-sn-glycerol + Inositol 1-phosphate. 1-Phosphatidyl-D-myo-inositol + H2O <=> Inositol 1-phosphate + 1,2-Diacyl-sn-glycerol (R03332, EC 3.1.4.11). Catalysed by phosphatidylinositol phospholipase C, delta: MICPUCDRAFT_55672.
- Inositol 1-phosphate => myo-Inositol. Inositol 1-phosphate + H2O <=> myo-Inositol + Orthophosphate (R01185, EC 3.1.3.25). Catalysed by myo-inositol-1(or 4)-monophosphatase: MICPUCDRAFT_60543; inositol-phosphate phosphatase / L-galactose 1-phosphate phosphatase: MICPUCDRAFT_15690; inositol-phosphate phosphatase / L-galactose 1-phosphate phosphatase / histidinol-phosphatase: MICPUCDRAFT_14899.
- 1,2-Diacyl-sn-glycerol => Phosphatidate. ATP + 1,2-Diacyl-sn-glycerol <=> ADP + Phosphatidate (R02240, EC 2.7.1.107). Catalysed by diacylglycerol kinase (ATP): MICPUCDRAFT_16590, MICPUCDRAFT_51131.
- Phosphatidate => CDP-diacylglycerol. CTP + Phosphatidate <=> Diphosphate + CDP-diacylglycerol (R01799, EC 2.7.7.41). Catalysed by phosphatidate cytidylyltransferase: MICPUCDRAFT_47930, MICPUCDRAFT_49712.
- 1-Phosphatidyl-D-myo-inositol => 1-Phosphatidyl-1D-myo-inositol 4-phosphate. ATP + 1-Phosphatidyl-D-myo-inositol <=> ADP + 1-Phosphatidyl-1D-myo-inositol 4-phosphate (R03361, EC 2.7.1.67). Catalysed by phosphatidylinositol 4-kinase B: MICPUCDRAFT_36377.
- 1-Phosphatidyl-1D-myo-inositol 4-phosphate => 1-Phosphatidyl-D-myo-inositol 4,5-bisphosphate. ATP + 1-Phosphatidyl-1D-myo-inositol 4-phosphate <=> ADP + 1-Phosphatidyl-D-myo-inositol 4,5-bisphosphate (R03469, EC 2.7.1.68). Catalysed by 1-phosphatidylinositol-4-phosphate 5-kinase: MICPUCDRAFT_16190.
- 1-Phosphatidyl-D-myo-inositol 4,5-bisphosphate => D-myo-Inositol 1,4,5-trisphosphate + 1,2-Diacyl-sn-glycerol. 1-Phosphatidyl-D-myo-inositol 4,5-bisphosphate + H2O <=> D-myo-Inositol 1,4,5-trisphosphate + 1,2-Diacyl-sn-glycerol (R03435, EC 3.1.4.11). Catalysed by phosphatidylinositol phospholipase C, delta: MICPUCDRAFT_55672.
- 1D-myo-Inositol 1,4-bisphosphate => myo-Inositol 4-phosphate. 1D-myo-Inositol 1,3,4-trisphosphate + H2O <=> D-myo-Inositol 3,4-bisphosphate + Orthophosphate (R03427, EC 3.1.3.57). Catalysed by 3'(2'), 5'-bisphosphate nucleotidase / inositol polyphosphate 1-phosphatase: MICPUCDRAFT_52965.
- myo-Inositol 4-phosphate => myo-Inositol. myo-Inositol 4-phosphate + H2O <=> myo-Inositol + Orthophosphate (R01186, EC 3.1.3.25). Catalysed by myo-inositol-1(or 4)-monophosphatase: MICPUCDRAFT_60543; inositol-phosphate phosphatase / L-galactose 1-phosphate phosphatase: MICPUCDRAFT_15690; inositol-phosphate phosphatase / L-galactose 1-phosphate phosphatase / histidinol-phosphatase: MICPUCDRAFT_14899.
- 1D-myo-Inositol 1,3,4-trisphosphate => D-myo-Inositol 3,4-bisphosphate. 1D-myo-Inositol 1,4-bisphosphate + H2O <=> myo-Inositol 4-phosphate + Orthophosphate (R03393, EC 3.1.3.57). Catalysed by 3'(2'), 5'-bisphosphate nucleotidase / inositol polyphosphate 1-phosphatase: MICPUCDRAFT_52965.
- 1D-myo-Inositol 1,3,4,6-tetrakisphosphate => 1D-myo-Inositol 1,3,4,5,6-pentakisphosphate. ATP + 1D-myo-Inositol 1,3,4,6-tetrakisphosphate <=> ADP + 1D-myo-Inositol 1,3,4,5,6-pentakisphosphate (R03478, EC 2.7.1.140). Catalysed by inositol-polyphosphate multikinase: MICPUCDRAFT_55246.
- 1D-myo-Inositol 1,3,4,5,6-pentakisphosphate => Phytic acid. Phytic acid + ADP <=> 1D-myo-Inositol 1,3,4,5,6-pentakisphosphate + ATP (R05202, EC 2.7.1.158). Catalysed by inositol-pentakisphosphate 2-kinase: MICPUCDRAFT_64376.
- Phytic acid => 1-Diphosinositol pentakisphosphate. ATP + Phytic acid <=> ADP + 1-Diphosinositol pentakisphosphate (R05799, EC 2.7.4.24). Catalysed by inositol-hexakisphosphate/diphosphoinositol-pentakisphosphate 1-kinase: MICPUCDRAFT_17536.
- 5-PP-InsP5 => 1D-myo-Inositol 1,5-bis(diphosphate) 2,3,4,6-tetrakisphosphate. ATP + 5-PP-InsP5 <=> ADP + 1D-myo-Inositol 1,5-bis(diphosphate) 2,3,4,6-tetrakisphosphate (R08964, EC 2.7.4.24). Catalysed by inositol-hexakisphosphate/diphosphoinositol-pentakisphosphate 1-kinase: MICPUCDRAFT_17536.
- 1D-myo-Inositol 1,3,4,5-tetrakisphosphate => 1D-myo-Inositol 1,3,4,5,6-pentakisphosphate. ATP + 1D-myo-Inositol 1,3,4,5-tetrakisphosphate <=> ADP + 1D-myo-Inositol 1,3,4,5,6-pentakisphosphate (R10953, EC 2.7.1.151). Catalysed by inositol-polyphosphate multikinase: MICPUCDRAFT_55246.
- D-myo-Inositol 1,4,5-trisphosphate => 1D-myo-Inositol 1,4,5,6-tetrakisphosphate. ATP + D-myo-Inositol 1,4,5-trisphosphate <=> ADP + 1D-myo-Inositol 1,4,5,6-tetrakisphosphate (R05800, EC 2.7.1.151). Catalysed by inositol-polyphosphate multikinase: MICPUCDRAFT_55246.
- 1D-myo-Inositol 1,4,5,6-tetrakisphosphate => 1D-myo-Inositol 1,3,4,5,6-pentakisphosphate. ATP + 1D-myo-Inositol 1,4,5,6-tetrakisphosphate <=> ADP + 1D-myo-Inositol 1,3,4,5,6-pentakisphosphate (R05801, EC 2.7.1.151). Catalysed by inositol-polyphosphate multikinase: MICPUCDRAFT_55246.
- 1-Phosphatidyl-D-myo-inositol 4,5-bisphosphate => 1-Phosphatidyl-1D-myo-inositol 4-phosphate. 1-Phosphatidyl-D-myo-inositol 4,5-bisphosphate + H2O <=> 1-Phosphatidyl-1D-myo-inositol 4-phosphate + Orthophosphate (R04404, EC 3.1.3.36). Catalysed by inositol polyphosphate 5-phosphatase INPP5B/F: MICPUCDRAFT_47219; inositol polyphosphate 5-phosphatase INPP5E: MICPUCDRAFT_38698.
- 1-Phosphatidyl-D-myo-inositol => 1-Phosphatidyl-1D-myo-inositol 3-phosphate. ATP + 1-Phosphatidyl-D-myo-inositol <=> ADP + 1-Phosphatidyl-1D-myo-inositol 3-phosphate (R03362, EC 2.7.1.137). Catalysed by phosphatidylinositol 3-kinase: MICPUCDRAFT_42284.
- 1-Phosphatidyl-1D-myo-inositol 3-phosphate => 1-Phosphatidyl-1D-myo-inositol 3,5-bisphosphate. ATP + 1-Phosphatidyl-1D-myo-inositol 3-phosphate <=> ADP + 1-Phosphatidyl-1D-myo-inositol 3,5-bisphosphate (R05802, EC 2.7.1.150). Catalysed by 1-phosphatidylinositol-3-phosphate 5-kinase: MICPUCDRAFT_18503.
- Phosphatidylinositol-3,4,5-trisphosphate => 1-Phosphatidyl-1D-myo-inositol 3,4-bisphosphate. Phosphatidylinositol-3,4,5-trisphosphate + H2O <=> 1-Phosphatidyl-1D-myo-inositol 3,4-bisphosphate + Orthophosphate (R09827, EC 3.1.3.36). Catalysed by inositol polyphosphate 5-phosphatase INPP5B/F: MICPUCDRAFT_47219; inositol polyphosphate 5-phosphatase INPP5E: MICPUCDRAFT_38698.
- 1-Phosphatidyl-1D-myo-inositol 4-phosphate => 1,2-Diacyl-sn-glycerol + 1D-myo-Inositol 1,4-bisphosphate. 1-Phosphatidyl-1D-myo-inositol 4-phosphate + H2O <=> 1D-myo-Inositol 1,4-bisphosphate + 1,2-Diacyl-sn-glycerol (R10952, EC 3.1.4.11). Catalysed by phosphatidylinositol phospholipase C, delta: MICPUCDRAFT_55672.
- 1-Phosphatidyl-D-myo-inositol => 1-Phosphatidyl-1D-myo-inositol 5-phosphate. ATP + 1-Phosphatidyl-D-myo-inositol <=> ADP + 1-Phosphatidyl-1D-myo-inositol 5-phosphate (R10951, EC 2.7.1.150). Catalysed by 1-phosphatidylinositol-3-phosphate 5-kinase: MICPUCDRAFT_18503.

[Other genes on the map]
- MICPUCDRAFT_12795: uncharacterized protein [K02183]
- MICPUCDRAFT_14630: uncharacterized protein [K02183]
- MICPUCDRAFT_22291: uncharacterized protein [K02183]
- ODA-LC5 (MICPUCDRAFT_24914): flagellar outer dynein arm light chain 5 [K02183]
- MICPUCDRAFT_34833: uncharacterized protein [K02183]
- ODA-DC3 (MICPUCDRAFT_49419): outer dynein arm docking complex 3 [K02183]
- CAM (MICPUCDRAFT_49475): calmodulin [K02183]
- MICPUCDRAFT_54225: uncharacterized protein [K02183]
- MICPUCDRAFT_57816: uncharacterized protein [K02183]
- MICPUCDRAFT_8872: uncharacterized protein [K02183]

Name of this pathway: Phosphatidylinositol signaling system - Micromonas pusilla
KEGG pathway mpp04070
Class: Environmental Information Processing > Signal transduction
